L-leucine biosynthesis in Sphingobium chlorophenolicum L-1

Class: Amino-acid biosynthesis. Proteins placed by automatic annotation (unreviewed entries).

Sub-pathway: L-leucine from 3-methyl-2-oxobutanoate
Step 1 of 4: 2-isopropylmalate synthase (EC 2.3.3.13). Genes: leuA (Sphch_0563, F6EXX6)
  3-methyl-2-oxobutanoate + acetyl-CoA + H2O = (2S)-2-isopropylmalate + CoA + H(+) [RHEA:21524]
Step 2 of 4: 3-isopropylmalate dehydratase (EC 4.2.1.33). Genes: leuC (Sphch_2845, F6ETA4), leuD (Sphch_2847, F6ETA6), leuD (Sphch_3870, F6F1N6), leuC (Sphch_3871, F6F1N7), leuD (Sphch_3290, F6F381), leuC (Sphch_3291, F6F382)
  (2R,3S)-3-isopropylmalate = (2S)-2-isopropylmalate [RHEA:32287]
Step 3 of 4: 3-isopropylmalate dehydrogenase (EC 1.1.1.85). Genes: leuB (Sphch_0371, F6EW24), leuB (Sphch_3306, F6F393)
  (2R,3S)-3-isopropylmalate + NAD(+) = 4-methyl-2-oxopentanoate + CO2 + NADH [RHEA:32271]
Step 4 of 4: branched-chain-amino-acid transaminase (EC 2.6.1.42). Genes: Sphch_2020 (F6EVD6)
  L-valine + 2-oxoglutarate = 3-methyl-2-oxobutanoate + L-glutamate [RHEA:24813]
  L-leucine + 2-oxoglutarate = 4-methyl-2-oxopentanoate + L-glutamate [RHEA:18321]
  L-isoleucine + 2-oxoglutarate = (S)-3-methyl-2-oxopentanoate + L-glutamate [RHEA:24801]
